5-methoxycarbonylmethyl-2-thiouridine-tRNA biosynthesis in Anas platyrhynchos

Class: tRNA modification. Proteins placed by automatic annotation (unreviewed entries).

Member: tRNA carboxymethyluridine synthase (EC 2.3.1.311). Genes: Anapl_09927 (R0L9D3)
  uridine(34) in tRNA + acetyl-CoA + S-adenosyl-L-methionine + H2O = 5-(carboxymethyl)uridine(34) in tRNA + 5'-deoxyadenosine + L-methionine + CoA + 2 H(+) [RHEA:61020]
Other members. Genes: Anapl_13542 (R0L9Z9), Anapl_14179 (R0LQB0)
